# Chromatin organisation > post-translational histone modification > histone lysine methylation > class-I histone methyltransferase activities > PRC2 histone methylation complex > VRN/FIS/EMF core subcomplexes

Organism: Triticum turgidum
Source: MapMan bin assignment (PLAZA 5.0)

Chromatin organisation > post-translational histone modification > histone lysine methylation > class-I histone methyltransferase activities > PRC2 histone methylation complex > VRN/FIS/EMF core subcomplexes > component MSI1 (1):
TRITD5Av1G199200

Chromatin organisation > post-translational histone modification > histone lysine methylation > class-I histone methyltransferase activities > PRC2 histone methylation complex > VRN/FIS/EMF core subcomplexes > component FIE (5):
TRITD4Av1G234300 TRITD7Av1G025990 TRITD7Av1G026010 TRITD7Av1G159980 TRITD7Bv1G118120

Chromatin organisation > post-translational histone modification > histone lysine methylation > class-I histone methyltransferase activities > PRC2 histone methylation complex > VRN/FIS/EMF core subcomplexes > component EMF2/VRN2/FIS2 (7):
TRITD2Av1G000610, TRITD5Bv1G109780, TRITD5Bv1G242260, TRITD5Av1G130930, TRITD2Av1G000190, TRITD2Bv1G001290, TRITD2Bv1G001010

Chromatin organisation > post-translational histone modification > histone lysine methylation > class-I histone methyltransferase activities > PRC2 histone methylation complex > VRN/FIS/EMF core subcomplexes > catalytic component CLF/SWN/MEA (5):
TRITD4Av1G062090, TRITD7Bv1G010410, TRITD4Bv1G114260, TRITD7Bv1G010320, TRITD7Av1G038130

Identifier: 12.3.3.2.1.1
Parent bin: Chromatin organisation > post-translational histone modification > histone lysine methylation > class-I histone methyltransferase activities > PRC2 histone methylation complex
Child terms with annotated genes: Chromatin organisation > post-translational histone modification > histone lysine methylation > class-I histone methyltransferase activities > PRC2 histone methylation complex > VRN/FIS/EMF core subcomplexes > component MSI1 (1); Chromatin organisation > post-translational histone modification > histone lysine methylation > class-I histone methyltransferase activities > PRC2 histone methylation complex > VRN/FIS/EMF core subcomplexes > component FIE (5); Chromatin organisation > post-translational histone modification > histone lysine methylation > class-I histone methyltransferase activities > PRC2 histone methylation complex > VRN/FIS/EMF core subcomplexes > component EMF2/VRN2/FIS2 (7); Chromatin organisation > post-translational histone modification > histone lysine methylation > class-I histone methyltransferase activities > PRC2 histone methylation complex > VRN/FIS/EMF core subcomplexes > catalytic component CLF/SWN/MEA (5)
